Organism: Nitratireductor aquibiodomus. Proteins placed by automatic annotation (unreviewed entries).

Sub-pathway: betaine from betaine aldehyde
Step 1 of 1: betaine-aldehyde dehydrogenase (EC 1.2.1.8); choline dehydrogenase (EC 1.1.99.1). Genes: betA (SAMN05216452_3619, A0A1H4N5H8)
  betaine aldehyde + NAD(+) + H2O = glycine betaine + NADH + 2 H(+) [RHEA:15305]
  choline + A = betaine aldehyde + AH2 [RHEA:17433]
Step 1 of 1: betaine-aldehyde dehydrogenase (EC 1.2.1.8). Genes: betB (SAMN05216452_3618, A0A1H4N5E8)
  betaine aldehyde + NAD(+) + H2O = glycine betaine + NADH + 2 H(+) [RHEA:15305]
  betaine aldehyde + NADP(+) + H2O = glycine betaine + NADPH + 2 H(+) [RHEA:30067]

Not placed at a step:
Other members. Genes: betI (SAMN05216452_3620, A0A1H4N5A6)

Pathway: betaine biosynthesis via choline pathway (amine and polyamine biosynthesis) in Nitratireductor aquibiodomus.
